MapMan bin: RNA processing > messenger ribonucleoparticle (mRNP) export > TREX-2 mRNP trafficking complex > centrin component CEN1/2
Species: Tripterygium wilfordii
Database: MapMan bin assignment (PLAZA 5.0)
Identifier: 16.10.2.3
Parent bin: RNA processing > messenger ribonucleoparticle (mRNP) export > TREX-2 mRNP trafficking complex

Genes assigned to this bin (1):
- TWI09G1594
